Alginate biosynthesis in Bordetella genomosp. 11

Class: Glycan biosynthesis. Proteins placed by automatic annotation (unreviewed entries).

Other members. Genes: CAL28_00165 (A0A261UY48), CAL28_00175 (A0A261V1D7)
